Target: Eif4g1
Organism: Rattus norvegicus (translated from human by orthology)
Identifier: D3ZU13

Regulation collected from pathway and interaction resources:
Pabpc1 activates Eif4g1 [Cui2007, DIP, HINT, HPRD, IntAct, Lit-BM-17, SPIKE, Wang; PMID 16772376, 12086624, 19716330, 23041282, 9857202, 17145710]
Map3k8 acts on Eif4g1 [HPRD, PhosphoSite, iPTMnet, phosphoELM; PMID 10654941, 21576361, 24248602]
Pak2 (Serine/threonine-protein kinase PAK 2) inhibits Eif4g1 [HPRD, PhosphoPoint, PhosphoSite, SPIKE, Wang, iPTMnet; PMID 16281055, 17145710, 17353931]
Casp3 (Caspase-3) inhibits (majority of sources) or activates Eif4g1 [SPIKE, Wang; PMID 10611228, 9819442]
Mapk3 (Mitogen-activated protein kinase 3) acts on Eif4g1 [PhosphoSite, iPTMnet; PMID 23263986, 30012863]
Prkca activates Eif4g1 [PhosphoSite, REACH, SIGNOR, Sparser, iPTMnet; PMID 29438499, 21576361]
Cdk1 (Cyclin-dependent kinase 1) acts on Eif4g1 [PhosphoSite, REACH, RLIMS-P, iPTMnet; PMID 24248602]
Myc (Myc proto-oncogene protein) activates Eif4g1 [SPIKE, Wang; PMID 18593934]
Pdcd4 (Programmed cell death protein 4) inhibits Eif4g1 [HPRD, SPIKE, Wang; PMID 12054647]
Prkcb (Protein kinase C beta type) acts on Eif4g1 [PhosphoSite; PMID 30012864]
Signalling regulators without a cited paper, each activates Eif4g1: A0A0G2JTH3, A0A8I6GFV1, A6KQJ8, A6KSB7, Casp2, Casp6, Casp7, Casp8, Eif4h, Max, Pan3, Ppp2r5d [Wang]; Ebp [Cui2007, Wang]; Mknk2 [KEGG]
Signalling regulators without a cited paper, each acts on Eif4g1: Cdk2 [HPRD, PhosphoSite, iPTMnet, phosphoELM]; Csnk2a1 [PhosphoSite, iPTMnet]; Mapk1 [iPTMnet]
Signalling regulators without a cited paper, each inhibits Eif4g1: Eif4ebp1 [KEGG]
A0A0G2JSI8 regulates transcription of Eif4g1 [HTRIdb; PMID 20610535]
Phosphorylation at Thr212 by Mtor [PhosphoSite]
Phosphorylation at Ser1094 by Prkcb [PhosphoSite]
Phosphorylation at Ser1147 by Map3k8 [PhosphoSite]
Phosphorylation at Ser1185 by Prkca [PhosphoSite, REACH, SIGNOR, Sparser; PMID 29438499, 21576361]
Phosphorylation at Ser1187 by Map3k8 [PhosphoSite]
Phosphorylation at Ser1229 by Cdk1 [PhosphoSite, REACH, RLIMS-P; PMID 24248602]; Mapk3 [PhosphoSite]; Mapk1 [PhosphoSite]
Binding partners, no direction known: A6JYW0 [HPRD, SPIKE; PMID 15231748]; Anxa5 [HPRD, SPIKE; PMID 16169070]; Eif3a [Cui2007, HPRD, Wang; PMID 16541103]; Eif3b [HINT, HPRD; PMID 23023399, 35271311, 16541103]; Eif4a1 [Cui2007, DIP, HINT, HPRD, IntAct, Lit-BM-17, SPIKE, Wang; PMID 18606994, 23478064, 11408474, 16932749, 17353931, 19203580, 23023399, 32883864, 33961781, 37640715, 38287194, 9418880, 9372926, 16541103, 16648488, 17053147, 22586265, 24768540, 17145710]; Eif4a2 [HINT, HPRD, IntAct, SPIKE, Wang; PMID 11408474, 17353931, 17145710]; Eif4g1 [DIP, HINT, Lit-BM-17; PMID 16698552, 16698542]; Fxr2 [HINT, HuRI; PMID 23974796]; G3bp1 [HINT, SPIKE; PMID 18005740, 19615732]; Ncbp1 [BioGRID, HPRD, Lit-BM-17; PMID 11340157, 15361857, 25049393]; Ncbp2 [HPRD, SPIKE; PMID 15361857, 17145710]; Traf2 [InnateDB, Lit-BM-17; PMID 15743837]; Ywhaz [HINT, SPIKE; PMID 15161933, 17361185]